Acylcarnitine 5-MethylHexadecanoylcarnitine (SMP0123653, PW125109)

Organism: Homo sapiens
Category: Metabolite Pathway / Metabolic

Reactions among these elements:
1. Malonyl-CoA => Acetyl-CoA + Carbon dioxide; enzyme: Malonyl-CoA decarboxylase, mitochondrial (MLYCD)
2. Acetyl-CoA + L-Carnitine <=> L-Acetylcarnitine + Coenzyme A; enzyme: Carnitine O-acetyltransferase (CRAT)
3. L-Acetylcarnitine + L-Carnitine => Acetyl-CoA + Coenzyme A; enzyme: Carnitine O-acetyltransferase (CRAT)
4. Acetyl-CoA => Malonyl-CoA; enzyme: Acetyl-CoA carboxylase 1 (ACACA)

Proteins:
Carnitine O-palmitoyltransferase 1, liver isoform (CPT1A, P50416); Long-chain fatty acid transport protein 1 (SLC27A1, Q6PCB7); Mitochondrial carnitine/acylcarnitine carrier protein (SLC25A20, O43772); Long-chain-fatty-acid--CoA ligase 1 (ACSL1, P33121); Acetyl-CoA carboxylase 1 (ACACA, Q13085); Malonyl-CoA decarboxylase, mitochondrial (MLYCD, O95822); Carnitine O-palmitoyltransferase 2, mitochondrial (CPT2, P23786); Carnitine O-acetyltransferase (CRAT, P43155); Transporter

Genes in the diagram:
SLC22A5

Compounds and other labels in the diagram:
Acetyl-CoA; Adenosine monophosphate; Adenosine triphosphate; Biotin; Carbon dioxide; Coenzyme A; Fatty Acids; L-Acetylcarnitine; L-Carnitine; Magnesium; Malonyl-CoA; Manganese; Pyrophosphate

Description:
5-MethylHexadecanoylcarnitine is an acylcarnitine. The general role of acylcarnitines is to transport acyl-groups, organic acids and fatty acids, from the cytoplasm into the mitochondria so that they can be broken down to produce energy. As part of this process, 5-methylhexadecanoic acid is first transported into the cell via the long-chain fatty acid transport protein 1 (FATP1). Once inside the cell it undergoes a reaction to form an acyl-CoA derivative called 5-methylhexadecanoyl-CoA. This reaction is facilitated by the long-chain fatty-acid CoA ligase 1 protein, which adds a CoA moiety to appropriate acyl groups. Many acyl-CoA groups will then further react with other zwitterionic compounds such as carnitine (to form acylcarnitines) and amino acids (to form acyl amides). The carnitine needed to form acylcarnitines inside the cell is transported into the cell by the organic cation/carnitine transporter 2. In forming an acylcarnitine derivative, 5-methylhexadecanoyl-CoA reacts with L-carnitine to form 5-methylhexadecanoylcarnitine. This reaction is catalyzed by carnitine O-palmitoyltransferase. This enzyme resides in the mitochondrial outer membrane. While this reaction takes place, the 5-methylhexadecanoylcarnitine is moved into the mitochondrial intermembrane space. Following the reaction, the newly synthesized acylcarnitine is transported into the mitochondrial matrix by a mitochondrial carnitine/acylcarnitine carrier protein found in the mitochondrial inner membrane. Once in the matrix, 5-methylhexadecanoylcarnitine can react with the carnitine O-palmitoyltransferase 2 enzyme found in the mitochondrial inner membrane to once again form 5-methylhexadecanoyl-CoA and L-carnitine. 5-MethylHexadecanoyl-CoA then enters into the mitochondrial beta-oxidation pathway to form aceytl-CoA. Acetyl-CoA can go on to enter the TCA cycle, or it can react with L-carnitine to form L-acetylcarnitine in a reaction catalyzed by Carnitine O-acetyltransferase. This reaction can occur in both directions, and L-acetylcarnitine and CoA can react to form acetyl-CoA and L-carnitine in certain circumstances. Finally, acetyl-CoA in the cytosol can be catalyzed by acetyl-CoA carboxylase 1 to form malonyl-CoA, which inhibits the action of carnitine O-palmitoyltransferase 1, thereby preventing 5-methylhexadecanoylcarnitine from forming and thereby preventing it from being transported into the mitochondria.

References:
PMID 1607358, PMID 8584017, PMID 14702039, PMID 12189492, PMID 7892212